Protein biosynthesis > translation initiation > Pre-Initiation Complex (PIC) module > eIF2 Met-tRNA binding factor activity > eIF2-regulatory factor (eIF5C)
Asparagus officinalis, MapMan bin assignment (PLAZA 5.0)

Identifier: 17.4.1.2.4
Parent bin: Protein biosynthesis > translation initiation > Pre-Initiation Complex (PIC) module > eIF2 Met-tRNA binding factor activity

Genes assigned to this bin (2):
- evm.TU.AsparagusV1_04.2021.V1.1
- evm.TU.AsparagusV1_10.1273.V1.1
